Set: KEGG_HOMEOBOX_PROTEIN_CUT-LIKE
Species: Populus trichocarpa
Database: PlantGSEA
Description: homeobox protein cut-like

Genes (1):
Potri.012G061000
